Solute transport > carrier-mediated transport > APC superfamily > APC family
Sorghum bicolor, MapMan bin assignment (PLAZA 5.0)

Identifier: 24.2.3.5
Parent bin: Solute transport > carrier-mediated transport > APC superfamily
Child terms with annotated genes: Solute transport > carrier-mediated transport > APC superfamily > APC family > amino acid transporter (LAT) (7); Solute transport > carrier-mediated transport > APC superfamily > APC family > cationic amino acid transporter (CAT) (13); Solute transport > carrier-mediated transport > APC superfamily > APC family > gamma-aminobutyric acid transporter (GABP) (7)

Solute transport > carrier-mediated transport > APC superfamily > APC family > amino acid transporter (LAT) (7):
LOC8068138 LOC8073169 LOC8080481 LOC8080484 LOC8080485 LOC8080865 Sobic.001G357600

Solute transport > carrier-mediated transport > APC superfamily > APC family > cationic amino acid transporter (CAT) (13):
LOC8073963, LOC8073452, LOC8064875, LOC110434538, LOC8058562, LOC8081422, LOC8084399, LOC110429930, LOC8083341, LOC8056784, LOC8072674, LOC8073450, LOC8062215

Solute transport > carrier-mediated transport > APC superfamily > APC family > gamma-aminobutyric acid transporter (GABP) (7):
- LOC8062310 (amino-acid permease BAT1 homolog)
- LOC8062309 (amino-acid permease BAT1 homolog)
- LOC8071420 (amino-acid permease BAT1 homolog)
- LOC8062307 (amino-acid permease BAT1 homolog)
- LOC8062305 (amino-acid permease BAT1 homolog)
- LOC8075826 (amino-acid permease BAT1 homolog)
- LOC8082228 (amino-acid permease BAT1 homolog)
